Propanoate Metabolism (SMP0450360, PW467528)

Organism: [Clostridium] innocuum 2959
Category: Metabolite Pathway / Metabolic
Propagated by homology from SMP0000957

Description:
Starting from L-threonine, this compound is deaminated through a threonine deaminase resulting in a hydrogen ion, a water molecule and a (2z)-2-aminobut-2-enoate. The latter compound then isomerizes to a 2-iminobutanoate, This compound then reacts spontaneously with hydrogen ion and a water molecule resulting in a ammonium and a 2-Ketobutyric acid. The latter compound interacts with CoA through a pyruvate formate-lyase / 2-ketobutyrate formate-lyase resulting in a formic acid and a propionyl-CoA. Propionyl-CoA can then be processed either into a 2-methylcitric acid or into a propanoyl phosphate. Propionyl-CoA interacts with oxalacetic acid and a water molecule through a 2-methylcitrate synthase resulting in a hydrogen ion, a CoA and a 2-Methylcitric acid.The latter compound is dehydrated through a 2-methylcitrate dehydratase resulting in a water molecule and cis-2-methylaconitate. The latter compound is then dehydrated by a bifunctional aconitate hydratase 2 and 2-methylisocitrate dehydratase resulting in a water molecule and methylisocitric acid. The latter compound is then processed by 2-methylisocitrate lyase resulting in a release of succinic acid and pyruvic acid. Succinic acid can then interact with a propionyl-CoA through a propionyl-CoA:succinate CoA transferase resulting in a propionic acid and a succinyl CoA. Succinyl-CoA is then isomerized through a methylmalonyl-CoA mutase resulting in a methylmalonyl-CoA. This compound is then decarboxylated through a methylmalonyl-CoA decarboxylase resulting in a release of Carbon dioxide and Propionyl-CoA. Propionyl-CoA interacts with a phosphate through a phosphate acetyltransferase / phosphate propionyltransferase resulting in a CoA and a propanoyl phosphate. Propionyl-CoA can react with a phosphate through a phosphate acetyltransferase / phosphate propionyltransferase resulting in a CoA and a propanoyl phosphate. The latter compound is then dephosphorylated through a ADP driven acetate kinase/propionate kinase protein complex resulting in an ATP and Propionic acid. Propionic acid can be processed by a reaction with CoA through a ATP-driven propionyl-CoA synthetase resulting in a pyrophosphate, an AMP and a propionyl-CoA.

Proteins:
Transporter; Citrate synthase; Acetate kinase; Phosphate acetyltransferase; L-threonine dehydratase; Pyruvate dehydrogenase; Uncharacterized protein

Genes in the diagram:
HMPREF1094_03896, HMPREF1094_01680, HMPREF1094_03857, HMPREF1094_02150, HMPREF1094_03856, HMPREF1094_04308, HMPREF1094_01645, HMPREF1094_04585, HMPREF1094_02010, ackA, HMPREF1094_01443, HMPREF1094_01077, HMPREF1094_02676

Compounds and other labels in the diagram:
 (2Z)-2-aminobut-2-enoate; 2-iminobutanoate; 2-Ketobutyric acid; 2-Methylcitric acid; 3-Hydroxybutyryl-CoA; 4Fe-4S; Adenosine diphosphate; Adenosine monophosphate; Adenosine triphosphate; Adenosylcobalamin; Ammonium; Carbon dioxide; cis-2-Methylaconitate; Coenzyme A; Formic acid; Hydrogen Ion; L-Threonine; Magnesium; Methylisocitric acid; Methylmalonyl-CoA; Oxalacetic acid; Phosphate; propanoyl phosphate; Propionic acid; Propionyl-CoA; Protein; Pyrophosphate; Pyruvic acid; Succinic acid; Succinyl-CoA; Water

Reactions among these elements:
1.  (2Z)-2-aminobut-2-enoate => 2-iminobutanoate
2. 2-iminobutanoate + Water + Hydrogen Ion => Ammonium + 2-Ketobutyric acid
3. Adenosine diphosphate + propanoyl phosphate => Adenosine triphosphate + Propionic acid; catalyst: acetate kinase